(R)-pantothenate biosynthesis in Pradoshia eiseniae

Class: Cofactor biosynthesis. Proteins placed by automatic annotation (unreviewed entries).

Sub-pathway: (R)-pantoate from 3-methyl-2-oxobutanoate
Step 1 of 2: 3-methyl-2-oxobutanoate hydroxymethyltransferase (EC 2.1.2.11). Genes: panB (CYL18_03360, A0A2S7N4C9)
  (6R)-5,10-methylene-5,6,7,8-tetrahydrofolate + 3-methyl-2-oxobutanoate + H2O = 2-dehydropantoate + (6S)-5,6,7,8-tetrahydrofolate [RHEA:11824]
Step 2 of 2: 2-dehydropantoate 2-reductase (EC 1.1.1.169). Genes: CYL18_16290 (A0A2S7MW39), CYL18_11315 (A0A2S7MYS5), CYL18_10720 (A0A2S7MZQ7)
  (R)-pantoate + NADP(+) = 2-dehydropantoate + NADPH + H(+) [RHEA:16233]

Sub-pathway: beta-alanine from L-aspartate
Step 1 of 1: aspartate 1-decarboxylase (EC 4.1.1.11). Genes: panD (CYL18_03370, A0A2S7N4H6)
  L-aspartate + H(+) = beta-alanine + CO2 [RHEA:19497]

Sub-pathway: (R)-pantothenate from (R)-pantoate and beta-alanine
Step 1 of 1: pantoate--beta-alanine ligase (AMP-forming) (EC 6.3.2.1). Genes: panC (CYL18_03365, A0A2S7N4L4)
  (R)-pantoate + beta-alanine + ATP = (R)-pantothenate + AMP + diphosphate + H(+) [RHEA:10912]
